4-hydroxyphenylacetate degradation in Neisseria sicca ATCC 29256

Class: Aromatic compound metabolism. Proteins placed by automatic annotation (unreviewed entries).

Other members. Genes: hpaC (NEISICOT_01083, C6M3D5)
